Organism: Quercus lobata
Source: ValleyoakCyc enzyme list, placed on PMN pathways by enzyme name (computationally predicted pathway/genome database)

Reaction steps:
1. 3 H+ + (E)-4-coumaroyl-CoA + 3 malonyl-CoA => naringenin chalcone + 3 CO2 + 4 coenzyme A (EC 2.3.1.74)
   enzyme: naringenin-chalcone synthase, encoded by QL05P058915, QL06P023540, QL08P040849, QL09P031547, QL09P031570, QL09P032074, QL02P069176
2. naringenin chalcone => (2S)-naringenin (EC 5.5.1.6)
   enzyme: Chalcone isomerase, encoded by QL08P027831, QL08P057674, QL08P064804, QL12P021592
3. (2S)-naringenin + dioxygen + NADPH => (2S)-eriodictyol + NADP+ + H2O (EC 1.14.14.82)
   enzyme: flavonoid 3'-monooxygenase, encoded by QL05P004106, QL07P012749, QL08P046355, QL09P028079, QL09P028098, QL02P028071, QL10P019261, QL10P020099, QL11P000833, QL11P000840, QL11P000855, QL11P000897, QL11P000936, QL11P004296, QL11P004371, QL03P052832
4. (2S)-eriodictyol + dioxygen + 2-oxoglutarate => (+)-taxifolin + CO2 + succinate (EC 1.14.11.9)
   no enzyme is linked to this step in the database
5. (+)-taxifolin + 2-oxoglutarate + dioxygen => quercetin + succinate + CO2 + H2O (EC 1.14.20.6)
   enzyme: Flavonol synthase, encoded by QL04P004838, QL04P004849, QL04P004878, QL05P051061, QL05P060119, QL05P060133, QL09P020541, QL09P029713, QL09P029757, QL09P050055, QL10P039200, QL11P023372, QL11P023489, QL11P023633, QL11P023647, QL11P028109, QL11P036452, QL11P036465, QL11P038890, QL11P038982, QL11P040254, QL93P0116_0009
6. H+ + (2S)-eriodictyol + NADPH + dioxygen => (2S)-dihydrotricetin + NADP+ + H2O (EC 1.14.13.88)
   no enzyme is linked to this step in the database
   follows step 3
7. (2S)-eriodictyol + 2-oxoglutarate + dioxygen => luteolin + succinate + CO2 + H2O (EC 1.14.11.22)
   no enzyme is linked to this step in the database
   follows step 3
8. (2S)-naringenin + 2-oxoglutarate + dioxygen => (+)-dihydrokaempferol + succinate + CO2 (EC 1.14.11.9)
   no enzyme is linked to this step in the database
   follows step 2
9. (+)-dihydrokaempferol + 2-oxoglutarate + dioxygen => kaempferol + succinate + CO2 + H2O + H+ (EC 1.14.11.23)
   enzyme: Flavonol synthase, encoded by QL04P004838, QL04P004849, QL04P004878, QL05P051061, QL05P060119, QL05P060133, QL09P020541, QL09P029713, QL09P029757, QL09P050055, QL10P039200, QL11P023372, QL11P023489, QL11P023633, QL11P023647, QL11P028109, QL11P036452, QL11P036465, QL11P038890, QL11P038982, QL11P040254, QL93P0116_0009
10. (2S)-naringenin + 2-oxoglutarate + dioxygen => apigenin + succinate + CO2 + H2O + H+ (EC 1.14.11.22)
   no enzyme is linked to this step in the database
   follows step 2

Genes (49): QL05P058915, QL06P023540, QL08P040849, QL09P031547, QL09P031570, QL09P032074, TT4, FAP3, QL08P057674, QL08P064804, QL12P021592, QL05P004106, QL07P012749, QL08P046355, QL09P028079, QL09P028098, QL02P028071, TT7, CYP78A10, QL11P000833, QL11P000840, QL11P000855, QL11P000897, QL11P000936, QL11P004296, QL11P004371, QL03P052832, QL04P004838, QL04P004849, QL04P004878, QL05P051061, QL05P060119, QL05P060133, QL09P020541, QL09P029713, QL09P029757, QL09P050055, QL10P039200, QL11P023372, QL11P023489, QL11P023633, QL11P023647, QL11P028109, QL11P036452, QL11P036465, QL11P038890, QL11P038982, QL11P040254, QL93P0116_0009

The pathway described above is: flavonoid biosynthesis (in equisetum)

Identifier: PWY-6787
Pathway class: Flavonoid Biosynthesis
Evidence in the reference record: computational

Summary (from the reference record of this pathway):
Flavonoids are secondary metabolites formed from phenylpropanoid and fatty acid derivatives and have important functions, acting as UV-B protectors [PMID 11724379], attractors of pollinators and seed dispersers, insect feeding attractors, anti-feedants, signal molecules in legume-rhizobium bacteria interactions [PMID 3738520], and fungicides. Flavonoids have also received a lot of attention due to their effect of human health. In some plant species, flavonoids are required for fertility, but this is not the case in Arabidopsis [PMID 8672888]. Biosynthesis is thought to occur in the cytoplasm through enzymes that are associated with the endoplasmatic reticulum membranes [PMID 3321063] where the enzymes form a large, macromolecular complex [PMID 10536025]. The structure of the major flavonoids in Arabidopsis have recently been described [PMID 10514319]. Under greenhouse conditions, only kaempferol glycosides accumulate in Arabidopsis. With higher UV exposure, quercetin metabolites can be detected as well [PMID 10514319]. Most flavonoids accumulate in the vacuole, the cuticular wax and in the cell wall [PMID 10975502]. Flavonoids are secondary metabolites formed from phenylpropanoid and fatty acid derivatives and have important functions, acting as UV-B protectors [PMID 11724379], attractors of pollinators and seed dispersers, insect feeding attractors, anti-feedants, signal molecules in legume-rhizobium bacteria interactions [PMID 3738520], and fungicides. Flavonoids have also received a lot of attention due to their effect of human health. In some plant species, flavonoids are required for fertility, but this is not the case in Arabidopsis [PMID 8672888]. Biosynthesis is thought to occur in the cytoplasm through enzymes that are associated with the endoplasmic reticulum membranes [PMID 3321063] where the enzymes form a large, macromolecular complex [PMID 10536025]. The structure of the major flavonoids in Arabidopsis have recently been described [PMID 10514319]. Under greenhouse conditions, only kaempferol glycosides accumulate in Arabidopsis. With higher UV exposure, quercetin metabolites can be detected as well [PMID 10514319]. Most flavonoids accumulate in the vacuole, the cuticular wax and in the cell wall [PMID 10975502]. Flavonoids constitute a relatively diverse family of aromatic molecules that are derived from Phenylalanine and malonyl-coenzyme A (CoA; via the fatty acidic pathway). [PMID 11402179] There are six major subgroups found in most higher plants: the chalcones, flavones, flavonols, flavandiols, anthocyanins, and condensed tannins (proanthocyanidins); a seventh group, the aurones, are not ubiquitos. Isoflavonoids are found mostly in legumes but also in a small number of non-legume plants and another specialized form of flavonoids, the phlobaphenes (monomers: 3-deoxyanthocyanins), have been detected in only a few species so far. Stilbenes, closely related to flavonoids, are synthesized by yet another group of unrelated species. About this pathway Equisetum arvense L (horsetail) grows in moist areas of temperate regions. The shoot has high levels of silicate and has been traditionally used as a cleansing agent. It is also used for a wide range of medicinal uses as it has a number of secondary metabolites that are bioactive agents[PMID 21301385]. The infertile shoots posses high levels of flavonoids, caffeic esters and complex glucosides. The fertile portion or the sporophyte lacks flavonoids. The equisetum flavonoids were shown to have antioxidant, germination-inhibitory and hepatoprotective effects [PMID 20170379], [PMID 20011829]. The protoflavones; protoapigenin and protogenkwaninare are promising anticarcinogenic agents. This pathway shows the flavonoid biosynthesis in infertile shoots of horsetail. 2-oxoglutarate-dependent dioxygenases convert flavonones, like NAR or eriodictyol, to flavones, dihydroflavonols and flavonols. The expression of flavone synthase I was demonstrated for the first time to occur in a plant taxon outside of Apiaceae [PMID 21353683].
